TCA cycle, glyoxylate bypass in Heyndrickxia coagulans DSM 1 ATCC 7050

Genome GCF_000832905.1 (Bacilli); 2 of 2 orthologous groups present.

- AceA, Isocitrate lyase (COG2224; EC 4.1.3.1): BF29_RS09040 (WP_029142032.1, 425 aa)
  D-threo-isocitrate = glyoxylate + succinate
- AceB, Malate synthase (COG2225; EC 2.3.3.9): BF29_RS09045 (WP_029142033.1, 531 aa)
  glyoxylate + acetyl-CoA + H2O = (S)-malate + CoA + H(+)
